Organism: Arabidopsis thaliana Ler
Source: LerCyc enzyme list, placed on PMN pathways by enzyme name (computationally predicted pathway/genome database)

Reaction steps:
1. L-glutamate + glyoxylate <=> 2-oxoglutarate + glycine (EC 2.6.1.4)
   enzyme: glycine transaminase, encoded by GENE-AXX17_AT1G64740, GENE-AXX17_AT1G24520, GENE-AXX17_AT2G08510
2. glyoxylate + L-serine <=> glycine + hydroxypyruvate (EC 2.6.1.45)
   enzyme: serine-glyoxylate aminotransferase, encoded by GENE-AXX17_AT2G08510
3. L-threonine <=> glycine + acetaldehyde (EC 4.1.2.48, 4.1.2.5)
   enzyme: threonine aldolase, encoded by GENE-AXX17_AT3G03950, GENE-AXX17_AT1G08460
4. L-serine + a tetrahydrofolate <=> glycine + a 5,10-methylenetetrahydrofolate + H2O (EC 2.1.2.1)
   enzyme: 5,10-methylenetetrahydrofolate:glycine hydroxymethyltransferase, encoded by GENE-AXX17_AT1G23090, GENE-AXX17_AT5G26740, GENE-AXX17_AT1G37080, GENE-AXX17_AT4G15860, GENE-AXX17_AT4G43250, GENE-AXX17_AT4G37310, GENE-AXX17_AT4G15890

Genes (12): GENE-AXX17_AT1G64740, GENE-AXX17_AT1G24520, GENE-AXX17_AT2G08510, GENE-AXX17_AT3G03950, GENE-AXX17_AT1G08460, GENE-AXX17_AT1G23090, GENE-AXX17_AT5G26740, GENE-AXX17_AT1G37080, GENE-AXX17_AT4G15860, GENE-AXX17_AT4G43250, GENE-AXX17_AT4G37310, GENE-AXX17_AT4G15890

Pathway name: glycine biosynthesis

Identifier: GLYSYN2-PWY
Pathway class: Glycine Biosynthesis
Linked pathways: L-threonine -> L-threonine biosynthesis; L-serine -> L-serine biosynthesis I
Evidence in the reference record: computational

Summary (from the reference record of this pathway):
In plants, glycine can be generated from at least three routes. One involves serine hydroxymethyltransferase. Serine hydroxymethyltransferase catalyzes a reversible reaction, the interconversion of serine and glycine. The reaction equilibrium slightly favors glycine production. In leaves, during photorespiration when the high concentration of glycine is produced, the reaction is driven towards serine biosynthesis. In roots and other non-photorespiratory tissues, the enzyme more likely contributes to glycine biosynthesis. The Arabidopsis genome has at least five predicted serine hydroxymethyltransferase genes. Two of them have mitochondrial targeting signals, and the other three don't have any organelle targeting signals and probably cytosolic[PMID 10806255]. However, their molecular functions and in vivo roles remain to be characterized. Another route of glycine biosynthesis is via threonine aldolase, which converts threonine to glycine and acetaldehyde. There are two genes in Arabidopsis encoding functional threonine aldolase. Knock-out mutants of THA1 have a 50-fold buildup of threonine and a 50% decrease of glycine content in seedlings. Knock-out mutants of THA2 is lethal. The THA2 mutant can be rescued by overproduction of threonine deaminase, another route of threonine degradation, indicating that over-accumulation of threonine rather than the decrease of glycine causes the lethal phenotype. It also indicates that glycine production via the threonine aldolase route is not essential in Arabidopsis[PMID 17172352]. Glycine can also be produced from glyoxylate by glyoxylate aminotransferase. There are at least two distinct types of glyoxylate aminotransferase activities in plants. One has primarily serine:glyoxylate aminotransferase activity, the other exhibits primarily glutamate:glyoxylate aminotransferase activity. In Arabidopsis, a single gene, AGT1, encodes the former enzyme, whereas two genes AOAT1 (GGAT1) and AOAT2 (GGAT2) are responsible for the later enzyme activity. Mutations of AGT1 or AOAT1 indicate that both genes are important for photorespiration in the peroxisome[PMID 11309139, 12631323].
